Organism: Calamus simplicifolius
Source: MapMan bin assignment (PLAZA 5.0)

Genes assigned to this bin (1):
- CALSI_Maker00020753

MapMan bin: Vesicle trafficking > post-Golgi trafficking > vesicle tethering > TRAPP-III-complex-specific components > component TRAPPC8/TRS85
Identifier: 22.3.4.7.1
Parent bin: Vesicle trafficking > post-Golgi trafficking > vesicle tethering > TRAPP-III-complex-specific components
